One subsystem of Gut microbiome atlas model msp_1267, a genome-scale metabolic model of unclassified Ruminococcaceae (metagenomic species pangenome msp_1267): 9 reactions.
The model file names no subsystems; reactions are grouped by the subsystem or pathway that their identifiers have in BiGG, VMH, KEGG or MetaCyc, so a group may be only a fragment of its pathway.

reaction | equation | compartment | EC | gene rule | PMID
ATP:D-ribose 5-phosphotransferase | ATP + D-Ribose -> ADP + ribose-5-phosphate | cytosol | 2.7.1.15 | - | -
ATP:D-ribose-5-phosphate pyrophosphotransferase | ATP + ribose-5-phosphate -> AMP + PRPP | cytosol | 2.7.6.1 | - | -
D-Ribose-5-phosphate ketol-isomerase | ribose-5-phosphate <-> D-Ribulose5-phosphate | cytosol | 5.3.1.6 | - | -
D-Ribulose-5-phosphate 3-epimerase | D-Ribulose5-phosphate <-> D-Xylulose5-phosphate | cytosol | 5.1.3.1 | - | -
D-Ribose 1,5-phosphomutase | Ribose 1-phosphate <-> ribose-5-phosphate | cytosol | 5.4.2.2, 5.4.2.7 | - | -
ATP:2-dehydro-3-deoxy-D-gluconate 6-phosphotransferase | ATP + 2-keto-3-deoxygluconate -> ADP + 2-Keto-3-deoxy-6-phosphogluconate | cytosol | 2.7.1.45 | - | -
2-dehydro-3-deoxy-D-gluconate-6-phosphate | 2-Keto-3-deoxy-6-phosphogluconate <-> Pyruvate + Glyceraldehyde3-phosphate | cytosol | 4.1.2.14 | - | -
Sedoheptulose-7-phosphate:D-glyceraldehyde-3-phosphate | Glyceraldehyde3-phosphate + Sedoheptulose7-phosphate -> ribose-5-phosphate + D-Xylulose5-phosphate | cytosol | 2.2.1.1 | - | -
glycerate kinase | ATP + Glycerate -> ADP + 2-Phospho-D-glycerate | cytosol | 2.7.1.31 | - | -

Subsystem: Pentose phosphate pathway